Organism: Fragaria vesca
Source: MapMan bin assignment (PLAZA 5.0)

Precursor Z (2):
FvH4_7g16680 FvH4_5g30330

Molybdopterin (3):
FvH4_2g00750, FvH4_3g23360, FvH4_1g18980

Ion insertion (1):
FvH4_3g26260

Modification (1):
FvH4_3g15600

MapMan bin: Coenzyme metabolism > molybdenum cofactor biosynthesis
Identifier: 7.1
Parent bin: Coenzyme metabolism
Child terms with annotated genes: Coenzyme metabolism > molybdenum cofactor biosynthesis > precursor Z biosynthesis (2); Coenzyme metabolism > molybdenum cofactor biosynthesis > molybdopterin biosynthesis (3); Coenzyme metabolism > molybdenum cofactor biosynthesis > molybdenum ion insertion (1); Coenzyme metabolism > molybdenum cofactor biosynthesis > modification (1)
